Folate biosynthesis in Skermanella pratensis W17

Genome GCF_008843145.1 (Alphaproteobacteria); 5 of 9 orthologous groups present.

- FolE, GTP cyclohydrolase I (COG0302; EC 3.5.4.16): DPR14_RS21505 (WP_228435521.1, 211 aa)
- FolB, Dihydroneopterin aldolase (COG1539; EC 4.1.2.25): DPR14_RS08270 (WP_158044717.1, 137 aa)
- FolK, 7,8-dihydro-6-hydroxymethylpterin-pyrophosphokinase (COG0801; EC 2.7.6.3): DPR14_RS10600 (WP_158045098.1, 164 aa)
- FolP, Dihydropteroate synthase (COG0294; EC 2.5.1.15): DPR14_RS09880 (WP_246149116.1, 351 aa)
- FolC, Folylpolyglutamate synthase/Dihydrofolate synthase (COG0285; EC 6.3.2.12;EC 6.3.2.17): DPR14_RS04495 (WP_158047979.1, 440 aa)
Not found in this genome: FolE2 (COG1469), NIF3 (COG0327), PhoA (COG1785), FolA (COG0262)
